Organism: Vaccinium macrocarpon
Source: MapMan bin assignment (PLAZA 5.0)

PLP-dependent serine racemase (1):
vmacro13949

PLP-independent racemase (3):
vmacro02559, vmacro02558, vmacro02557

MapMan bin: Amino acid metabolism > amino acid racemization
Identifier: 4.3
Parent bin: Amino acid metabolism
Child terms with annotated genes: Amino acid metabolism > amino acid racemization > PLP-dependent serine racemase (1); Amino acid metabolism > amino acid racemization > PLP-independent amino acid racemase (3)
